Pathway: Cytoskeleton in muscle cells - Cryptotermes secundus (drywood termite)
KEGG pathway csec04820
Organism: Cryptotermes secundus (drywood termite) (Eukaryotes > Animals > Insects > other Insecta)
The steps and any description are KEGG's general ones. This genome's genes are matched to them by orthology.
Class: Cellular Processes > Cell motility

Genes:
- 111870636: collagen alpha-1(XI) chain [K19721]
- 111861345: collagen alpha-1(IX) chain isoform X2 [K08131]
- Tsp (111873268): cartilage oligomeric matrix protein [K04659]
- 111863844: fibrillin-2 [K23342]
- 111866205: collagen alpha-2(IV) chain isoform X1 [K06237]
- Col4a1 (111868424): collagen alpha-2(IV) chain [K06237]
- 111868426: collagen alpha-1(IV) chain [K06237]
- 111864094: fibrillin-2 isoform X1 [K17307]
- 111872498: fibrillin-3 [K17307]
- 111862696: nidogen isoform X1 [K06826]
- Sdc (111874354): syndecan isoform X1 [K16336]
- 111868839: agrin isoform X1 [K06254]
- wb (111871913): laminin subunit alpha-1 [K05637]
- 111870474: integrin alpha-9 isoform X1 [K06585]
- mys (111874664): integrin beta-PS isoform X1 [K05719]
- rhea (111874367): talin-1 isoform X1 [K06271]
- Vinc (111868359): vinculin isoform X2 [K05700]
- 111864534: actin, clone 403 [K05692]
- 111873134: actin-5C [K05692]
- 111875573: actin, muscle [K05692]
- Dg (111868951): dystroglycan isoform X1 [K06265]
- Scgalpha (111868763): epsilon-sarcoglycan isoform X2 [K27061]
- Scgbeta (111869861): beta-sarcoglycan [K12566]
- 111870569: delta-sarcoglycan isoform X1 [K12563]
- 111867192: uncharacterized protein LOC111867192 isoform X1 [K22194]
- Syn1 (111867640): beta-1-syntrophin isoform X1 [K24064]
- Atpalpha (111866732): sodium/potassium-transporting ATPase subunit alpha isoform X1 [K01539; EC 7.2.2.13]
- 111865192: sodium/potassium-transporting ATPase subunit beta-2 isoform X1 [K01540]
- nrv3 (111872180): sodium/potassium-transporting ATPase subunit beta-2 [K01540]
- nrv2 (111872191): sodium/potassium-transporting ATPase subunit beta-2 isoform X1 [K01540]
- 111872213: sodium/potassium-transporting ATPase subunit beta-2 [K01540]
- 111874056: sodium/potassium-transporting ATPase subunit beta-2 [K01540]
- alpha-Spec (111865162): spectrin alpha chain isoform X1 [K06114]
- beta-Spec (111862251): spectrin beta chain isoform X1 [K06115]
- kst (111872582): spectrin beta chain, non-erythrocytic 2 isoform X3 [K06115]
- Mlp84B (111863674): muscle LIM protein Mlp84B isoform X1 [K09377]
- Mhc (111865852): myosin heavy chain, muscle isoform X1 [K17751]
- zip (111864857): myosin heavy chain, non-muscle isoform X1 [K10352]
- TpnT (111874150): troponin T [K12046]
- 111863749: troponin I isoform X1 [K12044]
- Tm1 (111873414): tropomyosin isoform X1 [K10373]
- Tm2 (111873415): tropomyosin Lep s 1.0101 isoform X1 [K10373]
- zormin (111862210): titin isoform X1 [K12567; EC 2.7.11.1]
- 111864305: titin isoform X2 [K12567; EC 2.7.11.1]
- cpa (111871229): F-actin-capping protein subunit alpha [K10364]
- cpb (111863178): F-actin-capping protein subunit beta isoform X1 [K10365]
- Zasp52 (111871362): PDZ and LIM domain protein Zasp isoform X2 [K19867]
- tmod (111861617): tropomodulin isoform X1 [K10370]
- Frl (111865723): formin-like protein [K23957]
- 111866052: uncharacterized protein LOC111866052 isoform X1 [K23958]
- 111872599: inverted formin-2 isoform X1 [K23958]
- DAAM (111871209): disheveled-associated activator of morphogenesis 1 [K04512]
- dia (111868757): protein diaphanous isoform X1 [K05741]
- capu (111872945): formin-2 [K02184]
- Eno (111868130): enolase [K01689; EC 4.2.1.11]
- 111866424: ankyrin-3 [K09255]
- 111868594: ankyrin-3 isoform X1 [K09255]
- 111865309: AMP deaminase 2 isoform X1 [K01490; EC 3.5.4.6]
- Tmem43 (111865618): uncharacterized protein LOC111865618 [K27488]
- LBR (111872740): delta(14)-sterol reductase TM7SF2 [K19532; EC 1.3.1.70]
- 111870048: lamin Dm0 [K07611]
